# Aminoacyl-tRNA biosynthesis - Oceanotoga sp. DSM 15011
KEGG pathway ocs00970
Organism: Oceanotoga sp. DSM 15011 (Prokaryotes > Bacteria > Thermotogota > Oceanotoga)
Derived from the reference map by orthology, which does not show that the pathway is active here.
Only part of this genome's gene assignments is listed here.
Class: Genetic Information Processing > Translation

Reactions
* L-Tyrosine => L-Tyrosyl-tRNA(Tyr). ATP + L-Tyrosine + tRNA(Tyr) <=> AMP + Diphosphate + L-Tyrosyl-tRNA(Tyr) (R02918, EC 6.1.1.1). Catalysed by tyrosyl-tRNA synthetase: tyrS (OF820_03645).
* L-Alanine => L-Alanyl-tRNA. ATP + L-Alanine + tRNA(Ala) <=> AMP + Diphosphate + L-Alanyl-tRNA (R03038, EC 6.1.1.7). Catalysed by alanyl-tRNA synthetase: alaS (OF820_08315).
* L-Arginine => L-Arginyl-tRNA(Arg). ATP + L-Arginine + tRNA(Arg) <=> AMP + Diphosphate + L-Arginyl-tRNA(Arg) (R03646, EC 6.1.1.19). Catalysed by arginyl-tRNA synthetase: argS (OF820_10930).
* L-Asparagine => L-Asparaginyl-tRNA(Asn). ATP + L-Asparagine + tRNA(Asn) <=> AMP + Diphosphate + L-Asparaginyl-tRNA(Asn) (R03648, EC 6.1.1.22). Catalysed by asparaginyl-tRNA synthetase: asnS (OF820_00140), OF820_03750.
* L-Asparaginyl-tRNA(Asn) => L-Aspartyl-tRNA(Asn). L-Asparaginyl-tRNA(Asn) + L-Glutamate + Orthophosphate + ADP <=> L-Aspartyl-tRNA(Asn) + L-Glutamine + ATP + H2O (R04212, EC 6.3.5.6). Catalysed by aspartyl-tRNA(Asn)/glutamyl-tRNA(Gln) amidotransferase subunit A: gatA (OF820_00685); aspartyl-tRNA(Asn)/glutamyl-tRNA(Gln) amidotransferase subunit B: gatB (OF820_00690).
* L-Cysteine => L-Cysteinyl-tRNA(Cys). ATP + L-Cysteine + tRNA(Cys) <=> AMP + Diphosphate + L-Cysteinyl-tRNA(Cys) (R03650, EC 6.1.1.16). Catalysed by cysteinyl-tRNA synthetase: cysS (OF820_05155).
* L-Glutamate => L-Glutamyl-tRNA(Gln). ATP + L-Glutamate + tRNA(Gln) <=> AMP + Diphosphate + L-Glutamyl-tRNA(Gln) (R03651, EC 6.1.1.24). Catalysed by nondiscriminating glutamyl-tRNA synthetase: gltX (OF820_05160).
* Glutaminyl-tRNA => L-Glutamyl-tRNA(Gln). Glutaminyl-tRNA + L-Glutamate + Orthophosphate + ADP <=> L-Glutamyl-tRNA(Gln) + L-Glutamine + ATP + H2O (R03905, EC 6.3.5.7). Catalysed by aspartyl-tRNA(Asn)/glutamyl-tRNA(Gln) amidotransferase subunit A: gatA; aspartyl-tRNA(Asn)/glutamyl-tRNA(Gln) amidotransferase subunit B: gatB.
* Glycine => Glycyl-tRNA(Gly). ATP + Glycine + tRNA(Gly) <=> AMP + Diphosphate + Glycyl-tRNA(Gly) (R03654, EC 6.1.1.14). Catalysed by glycyl-tRNA synthetase alpha chain: OF820_07830; glycyl-tRNA synthetase beta chain: glyS (OF820_07825).
* L-Histidine => L-Histidyl-tRNA(His). ATP + L-Histidine + tRNA(His) <=> AMP + Diphosphate + L-Histidyl-tRNA(His) (R03655, EC 6.1.1.21). Catalysed by histidyl-tRNA synthetase: hisS (OF820_12145).
* L-Isoleucine => L-Isoleucyl-tRNA(Ile). ATP + L-Isoleucine + tRNA(Ile) <=> AMP + Diphosphate + L-Isoleucyl-tRNA(Ile) (R03656, EC 6.1.1.5). Catalysed by isoleucyl-tRNA synthetase: ileS (OF820_07350).
* L-Leucine => L-Leucyl-tRNA. ATP + L-Leucine + tRNA(Leu) <=> AMP + Diphosphate + L-Leucyl-tRNA (R03657, EC 6.1.1.4). Catalysed by leucyl-tRNA synthetase: leuS (OF820_12790).
* L-Lysine => L-Lysyl-tRNA. ATP + L-Lysine + tRNA(Lys) <=> AMP + Diphosphate + L-Lysyl-tRNA (R03658, EC 6.1.1.6). Catalysed by lysyl-tRNA synthetase, class II: lysS (OF820_04460).
* L-Methionine => L-Methionyl-tRNA. ATP + L-Methionine + tRNA(Met) <=> AMP + Diphosphate + L-Methionyl-tRNA (R03659, EC 6.1.1.10). Catalysed by methionyl-tRNA synthetase: metG (OF820_13205).
* L-Methionyl-tRNA + 10-Formyltetrahydrofolate <=> Tetrahydrofolate + N-Formylmethionyl-tRNA (R03940, EC 2.1.2.9). Catalysed by methionyl-tRNA formyltransferase: fmt (OF820_03595).
* L-Phenylalanine => L-Phenylalanyl-tRNA(Phe). ATP + L-Phenylalanine + tRNA(Phe) <=> AMP + Diphosphate + L-Phenylalanyl-tRNA(Phe) (R03660, EC 6.1.1.20). Catalysed by phenylalanyl-tRNA synthetase alpha chain: pheS (OF820_04695); phenylalanyl-tRNA synthetase beta chain: pheT (OF820_04700).
* L-Proline => L-Prolyl-tRNA(Pro). ATP + L-Proline + tRNA(Pro) <=> AMP + Diphosphate + L-Prolyl-tRNA(Pro) (R03661, EC 6.1.1.15). Catalysed by prolyl-tRNA synthetase: OF820_13210.
* L-Serine => L-Seryl-tRNA(Ser). ATP + L-Serine + tRNA(Ser) <=> AMP + Diphosphate + L-Seryl-tRNA(Ser) (R03662, EC 6.1.1.11). Catalysed by seryl-tRNA synthetase: serS (OF820_03800), serS (OF820_13580).
* L-Threonine => L-Threonyl-tRNA(Thr). ATP + L-Threonine + tRNA(Thr) <=> AMP + Diphosphate + L-Threonyl-tRNA(Thr) (R03663, EC 6.1.1.3). Catalysed by threonyl-tRNA synthetase: thrS (OF820_12640).
* L-Tryptophan => L-Tryptophanyl-tRNA(Trp). ATP + L-Tryptophan + tRNA(Trp) <=> AMP + Diphosphate + L-Tryptophanyl-tRNA(Trp) (R03664, EC 6.1.1.2). Catalysed by tryptophanyl-tRNA synthetase: trpS (OF820_10465).
* L-Valine => L-Valyl-tRNA(Val). ATP + L-Valine + tRNA(Val) <=> AMP + Diphosphate + L-Valyl-tRNA(Val) (R03665, EC 6.1.1.9). Catalysed by valyl-tRNA synthetase: OF820_10640.
* L-Aspartate => L-Aspartyl-tRNA(Asp). tRNA(Asp) + L-Aspartate + ATP <=> L-Aspartyl-tRNA(Asp) + Diphosphate + AMP (R05577, EC 6.1.1.12). Catalysed by aspartyl-tRNA synthetase: aspS (OF820_07335).
* L-Glutamate => L-Glutamyl-tRNA(Glu). tRNA(Glu) + L-Glutamate + ATP <=> L-Glutamyl-tRNA(Glu) + Diphosphate + AMP (R05578, EC 6.1.1.17, 6.1.1.24). Catalysed by glutamyl-tRNA synthetase: gltX, gltX (OF820_11630).
* L-Serine => L-Seryl-tRNA(Sec). ATP + L-Serine + tRNA(Sec) <=> AMP + Diphosphate + L-Seryl-tRNA(Sec) (R08218, EC 6.1.1.11). Catalysed by seryl-tRNA synthetase: serS.

Other genes on the map
* OF820_13000: tRNA-Asp [K14221]
